# Lysosome - Acanthamoeba castellanii
KEGG pathway acan04142
Organism: Acanthamoeba castellanii (Eukaryotes > Protists > Amoebozoa > Acanthamoeba)
Derived from the reference map by orthology, which does not show that the pathway is active here.
Class: Cellular Processes > Transport and catabolism

[Genes]
- ACA1_167070: clathrin heavy chain, putative [K04646]
- ACA1_064250: adaptin subfamily protein [K11824]
- ACA1_287560: AP2 complex subunit sigma, putative [K11827]
- ACA1_380800: AP2 complex subunit sigma, putative [K11827]
- ACA1_040720: adaptin subfamily protein [K12396]
- ACA1_325170: AP3 complex subunit mu, putative [K12398]
- ACA1_066140: clathrin coat assembly protein, putative [K12399]
- ACA1_038300: GCN5 family protein 1 (GCN5L1) protein [K20185]
- ACA1_012310: biogenesis of lysosome related family protein [K16750]
- ACA1_138990: gammaadaptin 1, putative [K12391]
- ACA1_217370: adaptorrelated protein complex 1, beta 1 subunit [K12392]
- ACA1_174330: adaptorrelated protein complex 1, mu 1 subunit isoform 10, putative [K12393]
- ACA1_275630: adaptorrelated protein complex 1, mu 1 subunit isoform 10, putative [K12393]
- ACA1_239570: clathrin assembly protein AP19, small subunit [K12394]
- ACA1_295310: AP-1 complex subunit sigma-2, putative [K12394]
- ACA1_377850: clathrinassociated adaptor complex AP-1 small chain sigma1, putative [K12394]
- ACA1_175550: adaptin subfamily protein [K12400]
- ACA1_073500: clathrin coat assembly protein AP50, putative [K12402]
- ACA1_202430: clathrin adaptor complex small chain subfamily protein [K12403]
- ACA1_071280: adaptor complexes medium subunit family protein [K19023]
- ACA1_116400: hypothetical protein [K19024]
- ACA1_382400: hypothetical protein [K19025]
- ACA1_022360: hypothetical protein [K19027]
- ACA1_130490: hypothetical protein [K12389]
- ACA1_260070: Vacuolar protein sortingassociated protein 29, putative [K18467]
- ACA1_265400: vacuolar sorting protein, putative [K18468]
- ACA1_277970: vacuolar protein sortingassociated protein 26, putative [K18466]
- ACA1_070500: Ras subfamily protein [K07897; EC 3.6.5.2]
- ACA1_074580: Ras-related protein Rab-7A [K07897; EC 3.6.5.2]
- ACA1_075010: Ras family protein [K07897; EC 3.6.5.2]
- ACA1_075020: Rab7, putative [K07897; EC 3.6.5.2]
- ACA1_325150: Rab7/RabGfamily small GTPase [K07897; EC 3.6.5.2]
- ACA1_325160: Rab7/RabGfamily small GTPase [K07897; EC 3.6.5.2]
- ACA1_346040: rasrelated protein Rab-7, putative [K07897; EC 3.6.5.2]
- ACA1_359270: RAB family member (rab7), putative [K07897; EC 3.6.5.2]
- ACA1_364700: Ras family protein [K07897; EC 3.6.5.2]
- ACA1_383740: GTPbinding protein YPTC5, putative [K07897; EC 3.6.5.2]
- ACA1_384340: Ras subfamily protein [K07897; EC 3.6.5.2]
- ACA1_175290: RUN domain containing protein [K23282]
- ACA1_171100: VATPase subunit A, putative [K02145; EC 7.1.2.2]
- ACA1_173010: Vtype ATPase, A subunit [K02145; EC 7.1.2.2]
- ACA1_258460: ATP synthase, putative [K02145; EC 7.1.2.2]
- ACA1_022710: H(+)-transporting atpase family protein [K02147]
- ACA1_298640: Vtype proton ATPase subunit C, putative [K02148]
- ACA1_363780: Vtype ATPase, D subunit [K02149]
- ACA1_089150: vacuolar proton ATPase, putative [K02150]
- ACA1_150590: vacuolar ATP synthase subunit F, putative [K02151]
- ACA1_007780: Vtype ATPase, G subunit [K02152]
- ACA1_175060: vacuolar proton ATPase, putative [K02154]
- ACA1_144210: hypothetical protein [K03661]
- ACA1_053290: Vtype ATPase, C subunit [K02155]
- ACA1_232690: Vacuolar proton pump d subunit, putative [K02146]
- ACA1_106290: WD domain, Gbeta repeat containing protein [K24155]
- ACA1_025730: hypothetical protein [K08515]
- ACA1_091500: RSNARE, VAMP72-family [K08515]
- ACA1_091980: Synaptobrevin, putative [K08515]
- ACA1_177900: synaptobrevin domain containing protein [K08515]
- ACA1_276490: Vesicle-associated membrane protein, putative [K08515]
- ACA1_280550: RSNARE, VAMP71-family [K08515]
- ACA1_295780: hypothetical protein [K08515]
- ACA1_368150: synaptobrevin protein [K08515]
- ACA1_399230: synaptobrevin protein [K08515]
- ACA1_037930: hypothetical protein [K07955]
- ACA1_037870: vacuolar protein sortingassociated protein 11, putative [K20179]
- ACA1_298630: vacuolar protein sorting 16, putative [K20180]
- ACA1_094560: Pep3/Vps18/deep orange family protein [K20181]
- ACA1_020100: Sec1 family protein [K20182]
- ACA1_078560: Sec1like family protein [K20182]
- ACA1_181980: vacuolar protein sorting 33 [K20182]
- ACA1_182540: CNH domain containing protein [K20183]
- ACA1_145270: 7fold repeat in clathrin and VPS proteins repeat-containing protein [K20184]
- ACA1_096830: FKBP12rapamycin complex-associated protein [K07203; EC 2.7.11.1]
- ACA1_093840: regulatory-associated protein of mTOR, putative [K07204]
- ACA1_377770: WDrepeat protein pop3, putative [K08266]
- ACA1_030730: Telomere length regulation protein TEL2, putative [K11137]
- ACA1_061840: hypothetical protein [K20403]
- ACA1_290160: Rasrelated GTP binding B long isoform isoform 1, putative [K16185]
- ACA1_033670: Rasrelated GTP-binding protein, putative [K16186]
- ACA1_140180: hypothetical protein [K20397]
- ACA1_039330: Roadblock/LC7 domain containing protein [K20398]
- ACA1_098120: hypothetical protein [K20399]
- ACA1_054330: hbxip, putative [K16344]
- ACA1_144270: SacI domain containing protein [K22913; EC 3.1.3.-]
- ACA1_028160: transmembrane protein [K10532; EC 2.3.1.78]
- ACA1_225890: hypothetical protein [K21398]
- ACA1_367910: transporter, major facilitator subfamily protein [K12307]
- ACA1_384700: transporter, major facilitator subfamily protein [K12307]
- ACA1_377720: hypothetical protein [K24915]
- ACA1_027160: hypothetical protein [K12385]
- ACA1_184430: Solute carrier family 29 (nucleoside transporters), member 1, putative [K15014]
- ACA1_006170: amino acid transporter family protein [K14209]
- ACA1_048860: transmembrane amino acid transporter protein [K14209]
- ACA1_147550: transmembrane amino acid transporter protein [K14209]
- ACA1_238740: cytochrome b-like heme/steroid binding domain containing protein [K14209]
- ACA1_376170: Transmembrane amino acid transporter protein [K14209]
- ACA1_171470: cystinosis, nephropathic, putative [K12386]
- ACA1_159080: papain family cysteine protease subfamily protein [K01363; EC 3.4.22.1]
- ACA1_198340: papain family cysteine protease subfamily protein [K01363; EC 3.4.22.1]
- ACA1_277940: cysteine protease 5, putative [K01373; EC 3.4.22.41]
- ACA1_296310: cysteine proteinase precursor, putative [K01373; EC 3.4.22.41]
- ACA1_018960: papain family cysteine protease subfamily protein [K01365; EC 3.4.22.15]
- ACA1_051490: Cysteine proteinase 5, putative [K01365; EC 3.4.22.15]
- ACA1_066290: papain family cysteine protease subfamily protein [K01365; EC 3.4.22.15]
- ACA1_115390: cysteine proteinase [K01365; EC 3.4.22.15]
- ACA1_125110: cysteine proteinase [K01365; EC 3.4.22.15]
- ACA1_138380: cathepsin Llike cysteine protease [K01365; EC 3.4.22.15]
- ACA1_155530: Cathepsin L precursor (Cysteine proteinase 1), putative [K01365; EC 3.4.22.15]
- ACA1_181520: cathepsin L, putative [K01365; EC 3.4.22.15]
- ACA1_198270: papain family cysteine protease subfamily protein [K01365; EC 3.4.22.15]
- ACA1_270350: papain family cysteine protease containing protein [K01365; EC 3.4.22.15]
- ACA1_317670: cathepsin L, putative [K01365; EC 3.4.22.15]
- ACA1_020120: Prokumamolisin, activation domain containing protein [K01279; EC 3.4.14.9]
- ACA1_077970: Prokumamolisin, activation domain containing protein [K01279; EC 3.4.14.9]
- ACA1_087870: Tripeptidylpeptidase 1, putative [K01279; EC 3.4.14.9]
- ACA1_098270: Prokumamolisin, activation domain containing protein [K01279; EC 3.4.14.9]
- ACA1_101480: Prokumamolisin, activation domain containing protein [K01279; EC 3.4.14.9]
- ACA1_109090: Prokumamolisin, putative [K01279; EC 3.4.14.9]
- ACA1_153950: sedolisinlike peptidase [K01279; EC 3.4.14.9]
- ACA1_154200: Prokumamolisin, activation domain containing protein [K01279; EC 3.4.14.9]
- ACA1_157540: Prokumamolisin, activation domain containing protein [K01279; EC 3.4.14.9]
- ACA1_200110: Prokumamolisin, activation domain containing protein [K01279; EC 3.4.14.9]
- ACA1_321740: Prokumamolisin, activation domain containing protein [K01279; EC 3.4.14.9]
- ACA1_382370: acid alphaglucosidase [K12316; EC 3.2.1.20]
- ACA1_257940: alphagalactosidase, putative [K01204; EC 3.2.1.49]
- ACA1_184590: AlphaN-acetylglucosaminidase, putative [K01205; EC 3.2.1.50]
- ACA1_184600: alpha-N-acetylglucosaminidase family protein [K01205; EC 3.2.1.50]
- ACA1_316750: peptidase, S8/S53 subfamily protein [K01205; EC 3.2.1.50]
- ACA1_385860: AlphaN-acetylglucosaminidase (NAGLU) [K01205; EC 3.2.1.50]
- ACA1_089330: glycosyl hydrolase [K01195; EC 3.2.1.31]
- ACA1_089760: betaglucuronidase, putative [K01195; EC 3.2.1.31]
- ACA1_038570: AlphaL-fucosidase [K01206; EC 3.2.1.51]
- ACA1_272660: alpha-l-fucosidase family protein [K01206; EC 3.2.1.51]
- ACA1_318090: glycosyl hydrolase family 20, catalytic domain containing protein [K12373; EC 3.2.1.52]
- ACA1_360350: glycosyl hydrolase family 20, catalytic domain containing protein [K12373; EC 3.2.1.52]
- ACA1_057100: betamannosidase [K01192; EC 3.2.1.25]
- ACA1_068180: beta-mannosidase precursor mannanase mannase family protein [K01192; EC 3.2.1.25]
- ACA1_057940: lysosomal alphamannosidase [K12311; EC 3.2.1.24]
- ACA1_031640: hydrolase, alpha/beta fold domain containing protein [K01052; EC 3.1.1.13]
- ACA1_208460: abhydrolase associated lipase [K01052; EC 3.1.1.13]
- ACA1_256800: ab-hydrolase associated lipase region protein [K01052; EC 3.1.1.13]
- ACA1_372580: lipase A precursor family protein [K01052; EC 3.1.1.13]
- ACA1_041920: deoxyribonuclease II, putative [K01158; EC 3.1.22.1]
- ACA1_041940: Deoxyribonuclease II, putative [K01158; EC 3.1.22.1]
- ACA1_041950: deoxyribonuclease II protein, putative [K01158; EC 3.1.22.1]
- ACA1_244070: Ser/Thr phosphatase family superfamily protein [K14379; EC 3.1.3.2]
- ACA1_287360: Tartrateresistant acid phosphatase type 5, putative [K14379; EC 3.1.3.2]
- ACA1_264580: sphingomyelin phosphodiesterase, putative [K12350; EC 3.1.4.12]
- ACA1_091540: GM2activator protein [K12383]
- ACA1_192600: ganglioside gm2 activator precursor, putative [K12383]
- ACA1_038980: palmitoyl protein thioesterase, putative [K01074; EC 3.1.2.22]
- ACA1_265280: hypothetical protein [K01074; EC 3.1.2.22]
- ACA1_265510: palmitoylprotein thioesterase precursor, putative [K01074; EC 3.1.2.22]
- ACA1_364620: palmitoyl protein thioesterase [K01074; EC 3.1.2.22]
- ACA1_120570: hypothetical protein [K12310; EC 3.2.1.-]
- ACA1_215470: din-acetylchitobiase 2, putative [K12310; EC 3.2.1.-]
